IMP biosynthesis via de novo pathway in Phenylobacterium parvum

Class: Purine metabolism. Proteins placed by automatic annotation (unreviewed entries).

Sub-pathway: IMP from 5-formamido-1-(5-phospho-D-ribosyl)imidazole-4-carboxamide
Step 1 of 1: IMP cyclohydrolase (EC 3.5.4.10); phosphoribosylaminoimidazolecarboxamide formyltransferase (EC 2.1.2.3). Genes: purH (HYN04_11790, A0A2Z3I3W0)
  IMP + H2O = 5-formamido-1-(5-phospho-D-ribosyl)imidazole-4-carboxamide [RHEA:18445]
  (6R)-10-formyltetrahydrofolate + 5-amino-1-(5-phospho-beta-D-ribosyl)imidazole-4-carboxamide = 5-formamido-1-(5-phospho-D-ribosyl)imidazole-4-carboxamide + (6S)-5,6,7,8-tetrahydrofolate [RHEA:22192]

Sub-pathway: N(1)-(5-phospho-D-ribosyl)glycinamide from 5-phospho-alpha-D-ribose 1-diphosphate
Step 1 of 2: amidophosphoribosyltransferase (EC 2.4.2.14). Genes: purF (HYN04_05945, A0A2Z3HT28)
  5-phospho-beta-D-ribosylamine + L-glutamate + diphosphate = 5-phospho-alpha-D-ribose 1-diphosphate + L-glutamine + H2O [RHEA:14905]
Step 2 of 2: phosphoribosylamine--glycine ligase (EC 6.3.4.13). Genes: purD (HYN04_10535, A0A2Z3HVB8)
  5-phospho-beta-D-ribosylamine + glycine + ATP = N(1)-(5-phospho-beta-D-ribosyl)glycinamide + ADP + phosphate + H(+) [RHEA:17453]

Sub-pathway: N(2)-formyl-N(1)-(5-phospho-D-ribosyl)glycinamide from N(1)-(5-phospho-D-ribosyl)glycinamide (formate route)
Step 1 of 1: phosphoribosylglycinamide formyltransferase 2 (EC 6.3.1.21). Genes: purT (HYN04_11375, A0A2Z3HY83)
  N(1)-(5-phospho-beta-D-ribosyl)glycinamide + formate + ATP = N(2)-formyl-N(1)-(5-phospho-beta-D-ribosyl)glycinamide + ADP + phosphate + H(+) [RHEA:24829]

Sub-pathway: 5-amino-1-(5-phospho-D-ribosyl)imidazole from N(2)-formyl-N(1)-(5-phospho-D-ribosyl)glycinamide
Step 1 of 2: phosphoribosylformylglycinamidine synthase (EC 6.3.5.3). Genes: purS (HYN04_04765, A0A2Z3HPC3), purL (HYN04_04745, A0A2Z3HZY3)
  N(2)-formyl-N(1)-(5-phospho-beta-D-ribosyl)glycinamide + L-glutamine + ATP + H2O = 2-formamido-N(1)-(5-O-phospho-beta-D-ribosyl)acetamidine + L-glutamate + ADP + phosphate + H(+) [RHEA:17129]
Step 1 of 2: phosphoribosylformylglycinamidine synthase (EC 6.3.5.3); glutaminase (EC 3.5.1.2). Genes: purQ (HYN04_04760, A0A2Z3HUR9)
  N(2)-formyl-N(1)-(5-phospho-beta-D-ribosyl)glycinamide + L-glutamine + ATP + H2O = 2-formamido-N(1)-(5-O-phospho-beta-D-ribosyl)acetamidine + L-glutamate + ADP + phosphate + H(+) [RHEA:17129]
  L-glutamine + H2O = L-glutamate + NH4(+) [RHEA:15889]
Step 2 of 2: phosphoribosylformylglycinamidine cyclo-ligase (EC 6.3.3.1). Genes: purM (HYN04_06130, A0A2Z3HX32)
  2-formamido-N(1)-(5-O-phospho-beta-D-ribosyl)acetamidine + ATP = 5-amino-1-(5-phospho-beta-D-ribosyl)imidazole + ADP + phosphate + H(+) [RHEA:23032]

Sub-pathway: 5-amino-1-(5-phospho-D-ribosyl)imidazole-4-carboxylate from 5-amino-1-(5-phospho-D-ribosyl)imidazole (N5-CAIR route)
Step 1 of 2: 5-(carboxyamino)imidazole ribonucleotide synthase (EC 6.3.4.18). Genes: purK (HYN04_10105, A0A2Z3HV71)
  5-amino-1-(5-phospho-beta-D-ribosyl)imidazole + hydrogencarbonate + ATP = 5-carboxyamino-1-(5-phospho-D-ribosyl)imidazole + ADP + phosphate + 2 H(+) [RHEA:19317]
Step 2 of 2: 5-(carboxyamino)imidazole ribonucleotide mutase (EC 5.4.99.18). Genes: purE (HYN04_10110, A0A2Z3HQK1)
  5-carboxyamino-1-(5-phospho-D-ribosyl)imidazole + H(+) = 5-amino-1-(5-phospho-D-ribosyl)imidazole-4-carboxylate [RHEA:13193]

Sub-pathway: 5-amino-1-(5-phospho-D-ribosyl)imidazole-4-carboxamide from 5-amino-1-(5-phospho-D-ribosyl)imidazole-4-carboxylate
Step 1 of 2: phosphoribosylaminoimidazolesuccinocarboxamide synthase (EC 6.3.2.6). Genes: purC (HYN04_04770, A0A2Z3HKT2), purC (HYN04_05995, A0A2Z3HRE2)
  5-amino-1-(5-phospho-D-ribosyl)imidazole-4-carboxylate + L-aspartate + ATP = (2S)-2-[5-amino-1-(5-phospho-beta-D-ribosyl)imidazole-4-carboxamido]succinate + ADP + phosphate + 2 H(+) [RHEA:22628]
Step 2 of 2: adenylosuccinate lyase (EC 4.3.2.2). Genes: HYN04_04780 (A0A2Z3HQQ0)
  (2S)-2-[5-amino-1-(5-phospho-beta-D-ribosyl)imidazole-4-carboxamido]succinate = 5-amino-1-(5-phospho-beta-D-ribosyl)imidazole-4-carboxamide + fumarate [RHEA:23920]
  N(6)-(1,2-dicarboxyethyl)-AMP = fumarate + AMP [RHEA:16853]

Sub-pathway: formate from 10-formyl-5,6,7,8-tetrahydrofolate
Step 1 of 1: formyltetrahydrofolate deformylase (EC 3.5.1.10). Genes: purU (HYN04_12530, A0A2Z3HWA6)
  (6R)-10-formyltetrahydrofolate + H2O = (6S)-5,6,7,8-tetrahydrofolate + formate + H(+) [RHEA:19833]
